CDP-diacylglycerol biosynthesis in Eremothecium sinecaudum

Class: Phospholipid metabolism. Proteins placed by automatic annotation (unreviewed entries).

Sub-pathway: CDP-diacylglycerol from sn-glycerol 3-phosphate
Step 3 of 3: phosphatidate cytidylyltransferase (EC 2.7.7.41). Genes: AW171_hschr74134 (A0A0X8HUR8)
  a 1,2-diacyl-sn-glycero-3-phosphate + CTP + H(+) = a CDP-1,2-diacyl-sn-glycerol + diphosphate [RHEA:16229]

Not placed at a step:
Other members. Genes: AW171_hschr31386 (A0A109UXV9)
